Organism: Trochodendron aralioides
Source: MapMan bin assignment (PLAZA 5.0)

SOS (Salt Overly Sensitive) signalling pathway (13):
TAR376G0373 TAR383G0861 TAR623G0371 TAR624G0769 TAR624G1063 TAR624G1300 TAR625G0646 TAR625G1098 TAR629G0151 TAR629G0420 TAR629G1764 TAR629G2963 TAR633G2704

Gibberellin-abscisic acid signalling pathways crosstalk (5):
TAR627G0589, TAR371G0673, TAR629G2987, TAR622G1258, TAR374G1383

MapMan bin: External stimuli response > salinity
Identifier: 26.6
Parent bin: External stimuli response
Child terms with annotated genes: External stimuli response > salinity > SOS (Salt Overly Sensitive) signalling pathway (13); External stimuli response > salinity > gibberellin-abscisic acid signalling pathways crosstalk (5)
